Intestinal absorption

Organism: Dictyostelium discoideum
Source: Reactome R-DDI-8963676; GO: intestinal absorption (GO:0050892)

Inferred computationally, by protein orthology, from the curated human pathway; names of forms and residue numbers follow that pathway's proteins.

Part of: Digestion and absorption
Sub-pathways:
- Intestinal hexose absorption
- Intestinal lipid absorption

Members (sub-pathways included) (4): DDB_G0276657, DDB_G0277773, npcA, symA